# Alanine, aspartate and glutamate metabolism - Chroococcidiopsis thermalis
KEGG pathway cthe00250
Organism: Chroococcidiopsis thermalis (Prokaryotes > Bacteria > Cyanobacteriota > Chroococcidiopsis)
Genes are placed on KEGG's reference pathway by orthology. The organism may not use every step.
Class: Metabolism > Amino acid metabolism

[GABA (gamma-Aminobutyrate) shunt (module M00027, partly present)]
1) L-Glutamate => 4-Aminobutanoate. Reaction R00261. No gene is listed for this step.
2) 4-Aminobutanoate <=> Succinate semialdehyde. 4-Aminobutanoate + 2-Oxoglutarate <=> Succinate semialdehyde + L-Glutamate (R01648, EC 2.6.1.19). Catalysed by 4-aminobutyrate aminotransferase: Chro_4116.
3) Succinate semialdehyde => Succinate. Succinate semialdehyde + NAD+ + H2O <=> Succinate + NADH + H+ (R00713, EC 1.2.1.16). Catalysed by succinate-semialdehyde dehydrogenase / glutarate-semialdehyde dehydrogenase: Chro_1899. Alternatively: Succinate semialdehyde + NADP+ + H2O <=> Succinate + NADPH + H+ (R00714, EC 1.2.1.16, 1.2.1.79). Catalysed by succinate-semialdehyde dehydrogenase / glutarate-semialdehyde dehydrogenase: Chro_1899.

[Further reactions]
* L-Glutamate <=> Ammonia + 2-Oxoglutarate. L-Glutamate + NAD+ + H2O <=> 2-Oxoglutarate + Ammonia + NADH + H+ (R00243, EC 1.4.1.3). Catalysed by glutamate dehydrogenase (NAD(P)+): Chro_1444.
* L-Glutamate <=> Ammonia + 2-Oxoglutarate. L-Glutamate + NADP+ + H2O <=> 2-Oxoglutarate + Ammonia + NADPH + H+ (R00248, EC 1.4.1.13, 1.4.1.3). Catalysed by glutamate dehydrogenase (NAD(P)+): Chro_1444; glutamate synthase (NADPH) small chain: Chro_3058.
* L-Glutamine + 2-Oxoglutarate => L-Glutamate. 2 L-Glutamate + NADP+ <=> L-Glutamine + 2-Oxoglutarate + NADPH + H+ (R00114, EC 1.4.1.13). Catalysed by glutamate synthase (NADPH) small chain: Chro_3058.
* L-Glutamate => L-Glutamine. ATP + L-Glutamate + Ammonia <=> ADP + Orthophosphate + L-Glutamine (R00253, EC 6.3.1.2). Catalysed by glutamine synthetase: Chro_4663, Chro_4731.
* L-Glutamine => Ammonia + L-Glutamate. L-Glutamine + H2O <=> L-Glutamate + Ammonia (R00256, EC 3.5.1.2, 6.3.5.5). Catalysed by glutaminase: Chro_1734; carbamoyl-phosphate synthase large subunit: Chro_2697; carbamoyl-phosphate synthase small subunit: Chro_5289; phosphoribosylformylglycinamidine synthase subunit PurQ / glutaminase: Chro_5205.
* L-Glutamine => Carbamoyl phosphate. 2 ATP + L-Glutamine + HCO3- + H2O <=> 2 ADP + Orthophosphate + L-Glutamate + Carbamoyl phosphate (R00575, EC 6.3.5.5). Catalysed by carbamoyl-phosphate synthase large subunit: Chro_2697; carbamoyl-phosphate synthase small subunit: Chro_5289.
* L-Glutamine => D-Glucosamine 6-phosphate. L-Glutamine + D-Fructose 6-phosphate <=> L-Glutamate + D-Glucosamine 6-phosphate (R00768, EC 2.6.1.16). Catalysed by glutamine---fructose-6-phosphate transaminase (isomerizing): Chro_0776.
* L-Glutamine => 5-Phosphoribosylamine. 5-Phosphoribosylamine + Diphosphate + L-Glutamate <=> L-Glutamine + 5-Phospho-alpha-D-ribose 1-diphosphate + H2O (R01072, EC 2.4.2.14). Catalysed by amidophosphoribosyltransferase: Chro_5365.
* (S)-1-Pyrroline-5-carboxylate <=> L-Glutamate. (S)-1-Pyrroline-5-carboxylate + NAD+ + 2 H2O <=> L-Glutamate + NADH + H+ (R00707, EC 1.2.1.88). Catalysed by RHH-type transcriptional regulator, proline utilization regulon repressor / proline dehydrogenase / delta 1-pyrroline-5-carboxylate dehydrogenase: Chro_5229.
* (S)-1-Pyrroline-5-carboxylate <=> L-Glutamate. (S)-1-Pyrroline-5-carboxylate + NADP+ + 2 H2O <=> L-Glutamate + NADPH + H+ (R00708, EC 1.2.1.88). Catalysed by RHH-type transcriptional regulator, proline utilization regulon repressor / proline dehydrogenase / delta 1-pyrroline-5-carboxylate dehydrogenase: Chro_5229.
* Pyruvate => L-Alanine. L-Alanine + NAD+ + H2O <=> Pyruvate + Ammonia + NADH + H+ (R00396, EC 1.4.1.1). Catalysed by alanine dehydrogenase: Chro_2722.
* L-Aspartate <=> Oxaloacetate. L-Aspartate + 2-Oxoglutarate <=> Oxaloacetate + L-Glutamate (R00355, EC 2.6.1.1). Catalysed by aspartate aminotransferase: Chro_5233.
* L-Aspartate => Oxaloacetate. L-Aspartate + H2O + Oxygen <=> Oxaloacetate + Ammonia + Hydrogen peroxide (R00357, EC 1.4.3.16). Catalysed by L-aspartate oxidase: Chro_3497.
* L-Asparagine => L-Aspartate. L-Asparagine + H2O <=> L-Aspartate + Ammonia (R00485, EC 3.5.1.1). Catalysed by L-asparaginase: Chro_0383; L-asparaginase / beta-aspartyl-peptidase: Chro_1081.
* L-Aspartate <=> D-Aspartate (R00491, EC 5.1.1.13). Catalysed by aspartate racemase: Chro_0390, Chro_2157.
* L-Aspartate <=> L-Asparagine. ATP + L-Aspartate + L-Glutamine + H2O <=> AMP + Diphosphate + L-Asparagine + L-Glutamate (R00578, EC 6.3.5.4). Catalysed by asparagine synthase (glutamine-hydrolysing): Chro_0388.
* L-Aspartate => N6-(1,2-Dicarboxyethyl)-AMP. GTP + IMP + L-Aspartate <=> GDP + Orthophosphate + N6-(1,2-Dicarboxyethyl)-AMP (R01135, EC 6.3.4.4). Catalysed by adenylosuccinate synthase: Chro_4933.
* N6-(1,2-Dicarboxyethyl)-AMP => Fumarate. N6-(1,2-Dicarboxyethyl)-AMP <=> Fumarate + AMP (R01083, EC 4.3.2.2). Catalysed by adenylosuccinate lyase: Chro_0548.
* L-Aspartate => N-Carbamoyl-L-aspartate. Carbamoyl phosphate + L-Aspartate <=> Orthophosphate + N-Carbamoyl-L-aspartate (R01397, EC 2.1.3.2). Catalysed by aspartate carbamoyltransferase catalytic subunit: Chro_3464.
* L-Aspartate => N-(L-Arginino)succinate. ATP + L-Citrulline + L-Aspartate <=> AMP + Diphosphate + N-(L-Arginino)succinate (R01954, EC 6.3.4.5). Catalysed by argininosuccinate synthase: Chro_2696.
* N-(L-Arginino)succinate => Fumarate. N-(L-Arginino)succinate <=> Fumarate + L-Arginine (R01086, EC 4.3.2.1). Catalysed by argininosuccinate lyase: Chro_3460.

[Compounds on the reference map, across all species]
Ammonia; Pyruvate; L-Glutamate; 2-Oxoglutarate; Oxaloacetate; L-Alanine; Succinate; L-Aspartate; L-Glutamine; Fumarate; L-Asparagine; Citrate; Carbamoyl phosphate; Succinate semialdehyde; 4-Aminobutanoate; D-Glucosamine 6-phosphate; D-Aspartate; N-Carbamoyl-L-aspartate; 2-Oxoglutaramate; N-Acetyl-L-aspartate; 2-Oxosuccinamate; 5-Phosphoribosylamine; N-(L-Arginino)succinate; N6-(1,2-Dicarboxyethyl)-AMP; (S)-1-Pyrroline-5-carboxylate; N-Acetylaspartylglutamate; beta-Citryl-L-glutamate; N-Acetylaspartylglutamylglutamate

[Related pathways]
* Glycolysis / Gluconeogenesis; Citrate cycle (TCA cycle); Arginine biosynthesis; Purine metabolism; Pyrimidine metabolism; Glycine, serine and threonine metabolism; Monobactam biosynthesis; Lysine biosynthesis; Arginine and proline metabolism; Histidine metabolism; beta-Alanine metabolism; Cyanoamino acid metabolism; D-Amino acid metabolism; Glutathione metabolism; Amino sugar and nucleotide sugar metabolism; Pyruvate metabolism; Glyoxylate and dicarboxylate metabolism; Butanoate metabolism; C5-Branched dibasic acid metabolism; Nicotinate and nicotinamide metabolism; Pantothenate and CoA biosynthesis; Porphyrin metabolism; Nitrogen metabolism
